# ABC transporters - Jeotgalibaca ciconiae
KEGG pathway jeh02010
Organism: Jeotgalibaca ciconiae (Prokaryotes > Bacteria > Bacilli > Jeotgalibaca)
Derived from the reference map by orthology, which does not show that the pathway is active here.
Class: Environmental Information Processing > Membrane transport

Interactions and regulation (reference wiring, genes placed by orthology):
* Orthophosphate is linked to the complex of pstB + pstA + pstC + EJN90_08065 [pstS] (relation type not given).
* L-Glutamine is linked to the complex of EJN90_01325 [glnQ] + EJN90_08145 [glnP] + EJN90_08150 [glnH] (relation type not given).
* Orthophosphoric monoester is linked to the complex of phnC + phnE + EJN90_01800 [phnD] (relation type not given).
* Alkanesulfonate is linked to the complex of EJN90_07215 [ssuB] + EJN90_07210 [ssuC] + EJN90_07220 [ssuA] (relation type not given).
* L-Aspartate/L-Glutamate/L-Glutamine is linked to the complex of EJN90_05015 [peb1A] + EJN90_05005 [peb1B]/EJN90_05010 [peb1B] + EJN90_05020 [peb1C] (relation type not given).
* Spermidine/Putrescine is linked to the complex of EJN90_01240 [potA] + EJN90_01235 [potB] + EJN90_01230 [potC] + EJN90_01225 [potD]/EJN90_13550 [potD] (relation type not given).
* Fe3+ is linked to the complex of EJN90_04490 [afuC]/EJN90_09215 [afuC] + EJN90_04495 [afuB]/EJN90_09220 [afuB] + EJN90_04500 [afuA]/EJN90_09210 [afuA] (relation type not given).
* L-Cystine is linked to the complex of EJN90_02810 [tcyC] + EJN90_02815 [tcyB]/EJN90_08885 [tcyB] + EJN90_02820 [tcyA]/EJN90_08890 [tcyA] (relation type not given).
* L-Arginine/L-Lysine/L-Histidine is linked to the complex of EJN90_01655 [artP] + EJN90_01665 [artQ] + EJN90_01660 [artR] (relation type not given).
* Maltose/Maltodextrin is linked to ugpC/EJN90_13540 [msmX] (relation type not given).
* Betaine/Choline/L-Proline is linked to the complex of EJN90_02435 [proV] + EJN90_02430 [proW] (relation type not given).
* Betaine/Choline/L-Proline is linked to the complex of EJN90_05300 [opuA]/EJN90_08175 [opuA] + EJN90_08160 [opuBD]/EJN90_08170 [opuBD] + EJN90_05305 [opuC]/EJN90_08165 [opuC] (relation type not given).
* Galactose oligosaccharide/Cyclomaltodextrin/Maltodextrin is linked to the complex of ugpC/EJN90_13540 [msmX] + EJN90_06995 [ganQ]/EJN90_10210 [ganQ] + EJN90_06990 [ganP]/EJN90_10205 [ganP] + EJN90_06985 [cycB]/EJN90_10200 [cycB] (relation type not given).
* L-Lysine is linked to the complex of EJN90_12445 [lysY] + EJN90_12440 [lysX2] + EJN90_12435 [lysX1] (relation type not given).
* L-Valine/L-Leucine/L-Isoleucine is linked to the complex of EJN90_08300 [livF] + EJN90_08295 [livG] + EJN90_08290 [livM] + EJN90_08285 [livH] + EJN90_08280 [livK] (relation type not given).
* Bacitracin is linked to the complex of EJN90_04970 [braD] + EJN90_04965 [braE] (relation type not given).
* Melibiose/Raffinose/Isomaltotriose is linked to ugpC/EJN90_13540 [msmX] (relation type not given).
* Mannitol/D-Sorbitol is linked to ugpC/EJN90_13540 [msmX] (relation type not given).
* D-Methionine is linked to the complex of EJN90_05195 [metN] + EJN90_05200 [metI] + EJN90_02485 [metQ] group (EJN90_02485 [metQ], EJN90_05205 [metQ], EJN90_05210 [metQ], EJN90_08500 [metQ]) (relation type not given).
* Sucrose/Maltose/alpha,alpha-Trehalose is linked to ugpC/EJN90_13540 [msmX] (relation type not given).
* Digalacturonate is linked to the complex of EJN90_09260 [aguG] + EJN90_09255 [aguF] + EJN90_09250 [aguE] (relation type not given).
* Aldotetraouronic acid is linked to the complex of EJN90_02005 [lplC] group (EJN90_02005 [lplC], EJN90_02125 [lplC], EJN90_02245 [lplC], EJN90_03760 [lplC], EJN90_05480 [lplC], EJN90_07705 [lplC], EJN90_11615 [lplC]) + EJN90_02010 [lplB] group (EJN90_02010 [lplB], EJN90_02130 [lplB], EJN90_02250 [lplB], EJN90_03765 [lplB], EJN90_05485 [lplB], EJN90_07700 [lplB], EJN90_11610 [lplB]) + EJN90_02000 [lplA] group (EJN90_02000 [lplA], EJN90_02120 [lplA], EJN90_02240 [lplA], EJN90_03770 [lplA], EJN90_05490 [lplA], EJN90_07710 [lplA]) (relation type not given).
* Cellobiose is linked to ugpC/EJN90_13540 [msmX] (relation type not given).
* alpha-1,5-L-Arabinobiose/alpha-1,5-L-Arabinotriose/alpha-1,5-L-Arabinotetraose is linked to ugpC/EJN90_13540 [msmX] (relation type not given).
* Chitobiose is linked to ugpC/EJN90_13540 [msmX] (relation type not given).
* D-Glucose/D-Mannose is linked to ugpC/EJN90_13540 [msmX] (relation type not given).
* Adenosine/Inosine/Uridine is linked to the complex of EJN90_11805 [bmpA] + EJN90_11820 [nupC] + EJN90_11810 [nupA] + EJN90_11815 [nupB] (relation type not given).
* Zinc cation is linked to the complex of EJN90_03715 [znuC] + EJN90_03710 [znuB] + EJN90_03720 [znuA]/EJN90_07150 [znuA]/EJN90_07160 [znuA] (relation type not given).
* Zinc cation/Manganese/Fe2+ is linked to the complex of EJN90_05820 [troB] + EJN90_05810 [troD] + EJN90_05815 [troC] + EJN90_05825 [troA] (relation type not given).
* Biotin is linked to EJN90_01435 [bioY] (relation type not given).
* Biotin is linked to the complex of EJN90_00965 [ecfT]/EJN90_03405 [ecfT]/EJN90_04550 [ecfT] + EJN90_03415 [ecfA1] + EJN90_01435 [bioY] + EJN90_03410 [ecfA2] (relation type not given).

Genes:
* EJN90_07220: aliphatic sulfonate ABC transporter substrate-binding protein [K15553]
* EJN90_07210: ABC transporter permease subunit [K15554]
* EJN90_07215: ATP-binding cassette domain-containing protein [K15555; EC 7.6.2.14]
* EJN90_04500: extracellular solute-binding protein [K02012]
* EJN90_09210: extracellular solute-binding protein [K02012]
* EJN90_04495: iron ABC transporter permease [K02011]
* EJN90_09220: iron ABC transporter permease [K02011]
* EJN90_04490: ABC transporter ATP-binding protein [K02010; EC 7.2.2.7]
* EJN90_09215: ABC transporter ATP-binding protein [K02010; EC 7.2.2.7]
* EJN90_01225: ABC transporter substrate-binding protein [K11069]
* EJN90_13550: spermidine/putrescine ABC transporter substrate-binding protein [K11069]
* EJN90_01230: ABC transporter permease [K11070]
* EJN90_01235: ABC transporter permease [K11071]
* EJN90_01240: ABC transporter ATP-binding protein [K11072; EC 7.6.2.11]
* EJN90_02430: ABC transporter permease subunit [K02001]
* EJN90_02435: glycine betaine/L-proline ABC transporter ATP-binding protein [K02000; EC 7.6.2.9]
* EJN90_05305: ABC transporter permease/substrate-binding protein [K05845]
* EJN90_08165: osmoprotectant ABC transporter substrate-binding protein [K05845]
* EJN90_08160: ABC transporter permease [K05846]
* EJN90_08170: ABC transporter permease [K05846]
* EJN90_05300: ABC transporter ATP-binding protein [K05847; EC 7.6.2.9]
* EJN90_08175: ATP-binding cassette domain-containing protein [K05847; EC 7.6.2.9]
* ugpC (EJN90_05715): sn-glycerol-3-phosphate ABC transporter ATP-binding protein UgpC [K10112; EC 7.5.2.-]
* EJN90_13540: ABC transporter ATP-binding protein [K10112; EC 7.5.2.-]
* EJN90_06985: extracellular solute-binding protein [K15770]
* EJN90_10200: extracellular solute-binding protein [K15770]
* EJN90_06990: ABC transporter permease subunit [K15771]
* EJN90_10205: sugar ABC transporter permease [K15771]
* EJN90_06995: sugar ABC transporter permease [K15772]
* EJN90_10210: sugar ABC transporter permease [K15772]
* EJN90_09250: extracellular solute-binding protein [K17241]
* EJN90_09255: sugar ABC transporter permease [K17242]
* EJN90_09260: carbohydrate ABC transporter permease [K17243]
* EJN90_02000: extracellular solute-binding protein [K17318]
* EJN90_02120: extracellular solute-binding protein [K17318]
* EJN90_02240: extracellular solute-binding protein [K17318]
* EJN90_03770: extracellular solute-binding protein [K17318]
* EJN90_05490: extracellular solute-binding protein [K17318]
* EJN90_07710: extracellular solute-binding protein [K17318]
* EJN90_02010: sugar ABC transporter permease [K17319]
* EJN90_02130: sugar ABC transporter permease [K17319]
* EJN90_02250: sugar ABC transporter permease [K17319]
* EJN90_03765: sugar ABC transporter permease [K17319]
* EJN90_05485: sugar ABC transporter permease [K17319]
* EJN90_07700: sugar ABC transporter permease [K17319]
* EJN90_11610: sugar ABC transporter permease [K17319]
* EJN90_02005: carbohydrate ABC transporter permease [K17320]
* EJN90_02125: carbohydrate ABC transporter permease [K17320]
* EJN90_02245: carbohydrate ABC transporter permease [K17320]
* EJN90_03760: carbohydrate ABC transporter permease [K17320]
* EJN90_05480: carbohydrate ABC transporter permease [K17320]
* EJN90_07705: carbohydrate ABC transporter permease [K17320]
* EJN90_11615: carbohydrate ABC transporter permease [K17320]
* EJN90_11805: BMP family ABC transporter substrate-binding protein [K07335]
* EJN90_11815: ABC transporter permease [K23535]
* EJN90_11820: ABC transporter permease [K23536]
* EJN90_11810: ABC transporter ATP-binding protein [K23537]
* EJN90_08065: phosphate ABC transporter substrate-binding protein [K02040]
* pstC (EJN90_08070): phosphate ABC transporter permease subunit PstC [K02037]
* pstA (EJN90_08075): phosphate ABC transporter permease PstA [K02038]
* pstB (EJN90_08080): phosphate ABC transporter ATP-binding protein [K02036; EC 7.3.2.1]
* EJN90_01800: phosphonate ABC transporter substrate-binding protein [K02044]
* phnE (EJN90_01785): phosphonate ABC transporter, permease protein PhnE [K02042]
* phnE (EJN90_01790): phosphonate ABC transporter, permease protein PhnE [K02042]
* phnC (EJN90_01795): phosphonate ABC transporter ATP-binding protein [K02041; EC 7.3.2.2]
* EJN90_08150: transporter substrate-binding domain-containing protein [K10036]
* EJN90_08145: amino acid ABC transporter permease [K10037]
* EJN90_01325: amino acid ABC transporter ATP-binding protein [K10038; EC 7.4.2.1]
* EJN90_05015: transporter substrate-binding domain-containing protein [K10039]
* EJN90_05005: amino acid ABC transporter permease [K10040]
* EJN90_05010: amino acid ABC transporter permease [K10040]
* EJN90_05020: amino acid ABC transporter ATP-binding protein [K10041; EC 7.4.2.1]
* EJN90_02820: transporter substrate-binding domain-containing protein [K02424]
* EJN90_08890: transporter substrate-binding domain-containing protein [K02424]
* EJN90_02815: amino acid ABC transporter permease [K10009]
* EJN90_08885: amino acid ABC transporter permease [K10009]
* EJN90_02810: amino acid ABC transporter ATP-binding protein [K10010; EC 7.4.2.1]
* EJN90_01655: transporter substrate-binding domain-containing protein [K23059]
* EJN90_01665: amino acid ABC transporter permease [K17077]
* EJN90_01660: amino acid ABC transporter ATP-binding protein [K23060; EC 7.4.2.1]
* EJN90_12435: transporter substrate-binding domain-containing protein [K17073]
* EJN90_12440: amino acid ABC transporter permease [K17074]
* EJN90_12445: amino acid ABC transporter ATP-binding protein [K17076]
* EJN90_08280: ABC transporter substrate-binding protein [K01999]
* EJN90_08285: branched-chain amino acid ABC transporter permease [K01997]
* EJN90_08290: branched-chain amino acid ABC transporter permease [K01998]
* EJN90_08295: ABC transporter ATP-binding protein [K01995]
* EJN90_08300: ABC transporter ATP-binding protein [K01996]
* EJN90_02485: metal ABC transporter substrate-binding protein [K02073]
* EJN90_05205: MetQ/NlpA family ABC transporter substrate-binding protein [K02073]
* EJN90_05210: MetQ/NlpA family ABC transporter substrate-binding protein [K02073]
* EJN90_08500: metal ABC transporter substrate-binding protein [K02073]
* EJN90_05200: ABC transporter permease [K02072]
* EJN90_05195: ATP-binding cassette domain-containing protein [K02071]
* EJN90_03720: zinc ABC transporter substrate-binding protein [K09815]
* EJN90_07150: metal-binding protein ZinT [K09815]
* EJN90_07160: hypothetical protein [K09815]
* EJN90_03710: zinc ABC transporter permease [K09816]
* EJN90_03715: metal ABC transporter ATP-binding protein [K09817; EC 7.2.2.20]
* EJN90_05825: manganese transporter [K11707]
* EJN90_05815: metal ABC transporter permease [K11708]
* EJN90_05810: metal ABC transporter permease [K11709]
* EJN90_05820: metal ABC transporter ATP-binding protein [K11710; EC 7.2.2.5]
* EJN90_01435: biotin transporter BioY [K03523]
* EJN90_00965: energy-coupling factor transporter transmembrane protein EcfT [K16785]
* EJN90_03405: energy-coupling factor transporter transmembrane protein EcfT [K16785]
* EJN90_04550: energy-coupling factor transporter transmembrane protein EcfT [K16785]
* EJN90_03415: energy-coupling factor ABC transporter ATP-binding protein [K16786; EC 7.-.-.-]
* EJN90_03410: energy-coupling factor ABC transporter ATP-binding protein [K16787; EC 7.-.-.-]
* EJN90_04965: ABC transporter permease [K19084]
* EJN90_04970: ABC transporter ATP-binding protein [K19083]
* EJN90_08050: ABC transporter permease [K09811]
* EJN90_06345: ATP-binding cassette domain-containing protein [K09812]
* ftsE (EJN90_08045): cell division ATP-binding protein FtsE [K09812]
* EJN90_03940: ABC transporter ATP-binding protein [K18889]
* EJN90_04200: ABC transporter ATP-binding protein [K18889]
* EJN90_12735: ATP-binding cassette domain-containing protein [K18889]
* EJN90_03935: ABC transporter ATP-binding protein [K18890]
* EJN90_04195: ABC transporter ATP-binding protein [K18890]
* EJN90_12730: ABC transporter ATP-binding protein [K18890]
* EJN90_00520: ABC transporter ATP-binding protein [K18887]
* EJN90_00945: ABC transporter ATP-binding protein [K18887]
* EJN90_01525: ABC transporter ATP-binding protein [K18887]
* EJN90_02785: ABC transporter ATP-binding protein [K18887]
* EJN90_07190: ABC transporter ATP-binding protein [K18887]
* EJN90_11205: ABC transporter ATP-binding protein [K18887]
* EJN90_00515: ABC transporter ATP-binding protein [K18888]
* EJN90_00950: ABC transporter ATP-binding protein [K18888]
* EJN90_01530: ABC transporter ATP-binding protein [K18888]
* EJN90_02780: ABC transporter ATP-binding protein [K18888]
* EJN90_07195: ABC transporter ATP-binding protein [K18888]
* EJN90_11210: ABC transporter ATP-binding protein [K18888]
* abc-f (EJN90_08870): ABC-F type ribosomal protection protein [K18231]
